Isopentenyl diphosphate biosynthesis via mevalonate pathway in Salmo salar

Class: Isoprenoid biosynthesis. Proteins placed by automatic annotation (unreviewed entries).

Sub-pathway: isopentenyl diphosphate from (R)-mevalonate
Step 1 of 3: mevalonate kinase (EC 2.7.1.36). Genes: mvk (A0A1S3NLF4), LOC106585666 (A0A1S3PJ17)
  (R)-mevalonate + ATP = (R)-5-phosphomevalonate + ADP + H(+) [RHEA:17065]
Step 2 of 3: phosphomevalonate kinase (EC 2.7.4.2). Genes: pmvk (A0A1S3NNK2)
  (R)-5-phosphomevalonate + ATP = (R)-5-diphosphomevalonate + ADP [RHEA:16341]
